Glycolysis in Xiamenia xianingshaonis zg-886

Genome GCF_017945865.1 (Actinomycetota); 10 of 18 orthologous groups present.

- Pgi, Glucose-6-phosphate isomerase (COG0166; EC 5.3.1.9): J7S26_RS07270 (WP_166339444.1, 572 aa)
- PfkA, 6-phosphofructokinase, ATP- or PPi-dependent (COG0205; EC 2.7.1.11;EC 2.7.1.90): J7S26_RS06360 (WP_165060374.1, 404 aa)
- RbsK, 6-phosphofructokinase, ribokinase family (COG0524; EC 2.7.1.11): J7S26_RS07685 (WP_166339344.1, 304 aa)
- FbaB, Fructose bisphosphate aldolase, class IA (COG1830; EC 4.1.2.13): J7S26_RS07675 (WP_165061637.1, 314 aa)
- TpiA, Triosephosphate isomerase (COG0149; EC 5.3.1.1): J7S26_RS02415 (WP_166340212.1, 256 aa)
- GapA, Glyceraldehyde-3-phosphate dehydrogenase (COG0057; EC 1.2.1.12): J7S26_RS02405 (WP_165058171.1, 333 aa)
- Pgk, 3-phosphoglycerate kinase (COG0126; EC 2.7.2.3): J7S26_RS02410 (WP_166340214.1, 394 aa)
- GpmI, Phosphoglycerate mutase, BPG-independent (COG0696; EC 5.4.2.12): J7S26_RS02420 (WP_166340210.1, 523 aa)
- Eno, Enolase (COG0148; EC 4.2.1.11): J7S26_RS06995 (WP_166339508.1, 430 aa)
- PykF, Pyruvate kinase (COG0469; EC 2.7.1.40): J7S26_RS02630 (WP_166339562.1, 487 aa)
Not found in this genome: Glk (COG0837), Hxk (COG5026), OxdD (COG2140), Pfk2 (COG4809), Fba (COG0191), Fba1 (COG3588), GpmA (COG0588), ApgM (COG3635)
